Na+-translocating Fd:NADH oxidoreductase in Paludibacterium paludis BCRC 80514

Genome GCF_018802605.1 (Betaproteobacteria); 1 of 6 orthologous groups present.

- RnfB, Na+-translocating ferredoxin:NAD+ oxidoreductase RNF, RnfB subunit (COG2878; EC 7.2.1.2): JNO50_RS06670 (WP_189531036.1, 266 aa)
Not found in this genome: RnfA (COG4657), RnfC (COG4656), RnfD (COG4658), RnfE (COG4660), RnfG (COG4659)
